Carubv10001446m.g targets
Capsella rubella, PlantRegMap

Method: promoter scan with the factor's binding motif, no further support

Genes with the motif in their promoter (435):
Carubv10000006m.g, Carubv10000007m.g, Carubv10000146m.g, Carubv10000170m.g, Carubv10000199m.g, Carubv10000271m.g, Carubv10000409m.g, Carubv10000427m.g, Carubv10000522m.g, Carubv10000646m.g, Carubv10000793m.g, Carubv10000851m.g, Carubv10000990m.g, Carubv10001185m.g, Carubv10001229m.g, Carubv10001260m.g, Carubv10001301m.g, Carubv10001315m.g, Carubv10001318m.g, Carubv10001379m.g, Carubv10001410m.g, Carubv10001656m.g, Carubv10001744m.g, Carubv10001780m.g, Carubv10001824m.g,
Carubv10002025m.g, Carubv10002100m.g, Carubv10002139m.g, Carubv10002190m.g, Carubv10002201m.g, Carubv10002462m.g, Carubv10002542m.g, Carubv10002547m.g, Carubv10002618m.g, Carubv10002734m.g, Carubv10002753m.g, Carubv10002761m.g, Carubv10002764m.g, Carubv10002811m.g, Carubv10002901m.g, Carubv10003188m.g, Carubv10003262m.g, Carubv10003270m.g, Carubv10003344m.g, Carubv10003449m.g, Carubv10003510m.g, Carubv10003606m.g, Carubv10003749m.g, Carubv10003753m.g, Carubv10003851m.g,
Carubv10003881m.g, Carubv10003932m.g, Carubv10003980m.g, Carubv10004018m.g, Carubv10004200m.g, Carubv10004221m.g, Carubv10004240m.g, Carubv10004324m.g, Carubv10004380m.g, Carubv10004577m.g, Carubv10004612m.g, Carubv10004616m.g, Carubv10004621m.g, Carubv10004639m.g, Carubv10004697m.g, Carubv10004798m.g, Carubv10004829m.g, Carubv10004855m.g, Carubv10005101m.g, Carubv10005233m.g, Carubv10005287m.g, Carubv10005517m.g, Carubv10005534m.g, Carubv10005560m.g, Carubv10005649m.g,
Carubv10005671m.g, Carubv10005674m.g, Carubv10005718m.g, Carubv10005901m.g, Carubv10006046m.g, Carubv10006073m.g, Carubv10006167m.g, Carubv10006178m.g, Carubv10006191m.g, Carubv10006258m.g, Carubv10006298m.g, Carubv10006300m.g, Carubv10006348m.g, Carubv10006349m.g, Carubv10006390m.g, Carubv10006486m.g, Carubv10006530m.g, Carubv10006677m.g, Carubv10006837m.g, Carubv10006912m.g, Carubv10006926m.g, Carubv10006942m.g, Carubv10007126m.g, Carubv10007139m.g, Carubv10007150m.g,
Carubv10007169m.g, Carubv10007228m.g, Carubv10007234m.g, Carubv10007284m.g, Carubv10007411m.g, Carubv10007503m.g, Carubv10007521m.g, Carubv10007535m.g, Carubv10007605m.g, Carubv10007886m.g, Carubv10008151m.g, Carubv10008240m.g, Carubv10008274m.g, Carubv10008430m.g, Carubv10008541m.g, Carubv10008628m.g, Carubv10008671m.g, Carubv10008813m.g, Carubv10008825m.g, Carubv10008860m.g, Carubv10009013m.g, Carubv10009110m.g, Carubv10009164m.g, Carubv10009181m.g, Carubv10009317m.g,
Carubv10009389m.g, Carubv10009518m.g, Carubv10009550m.g, Carubv10009586m.g, Carubv10009689m.g, Carubv10009846m.g, Carubv10009904m.g, Carubv10009931m.g, Carubv10010007m.g, Carubv10010133m.g, Carubv10010255m.g, Carubv10010258m.g, Carubv10010281m.g, Carubv10010438m.g, Carubv10010548m.g, Carubv10010550m.g, Carubv10010703m.g, Carubv10010762m.g, Carubv10010802m.g, Carubv10010816m.g, Carubv10010821m.g, Carubv10010843m.g, Carubv10010844m.g, Carubv10011140m.g, Carubv10011156m.g,
Carubv10011249m.g, Carubv10011257m.g, Carubv10011286m.g, Carubv10011316m.g, Carubv10011360m.g, Carubv10011460m.g, Carubv10011477m.g, Carubv10011487m.g, Carubv10011555m.g, Carubv10011572m.g, Carubv10011578m.g, Carubv10011627m.g, Carubv10011633m.g, Carubv10011747m.g, Carubv10011772m.g, Carubv10011807m.g, Carubv10011874m.g, Carubv10011894m.g, Carubv10011935m.g, Carubv10012003m.g, Carubv10012152m.g, Carubv10012203m.g, Carubv10012211m.g, Carubv10012635m.g, Carubv10012656m.g,
Carubv10012729m.g, Carubv10012788m.g, Carubv10012906m.g, Carubv10012918m.g, Carubv10012928m.g, Carubv10013044m.g, Carubv10013057m.g, Carubv10013117m.g, Carubv10013125m.g, Carubv10013224m.g, Carubv10013275m.g, Carubv10013288m.g, Carubv10013337m.g, Carubv10013420m.g, Carubv10013479m.g, Carubv10013503m.g, Carubv10013560m.g, Carubv10013600m.g, Carubv10013664m.g, Carubv10013721m.g, Carubv10013861m.g, Carubv10013906m.g, Carubv10013939m.g, Carubv10013959m.g, Carubv10014017m.g,
Carubv10014046m.g, Carubv10014329m.g, Carubv10014454m.g, Carubv10014612m.g, Carubv10014655m.g, Carubv10014766m.g, Carubv10014937m.g, Carubv10015065m.g, Carubv10015115m.g, Carubv10015137m.g, Carubv10015191m.g, Carubv10015271m.g, Carubv10015281m.g, Carubv10015401m.g, Carubv10015447m.g, Carubv10015459m.g, Carubv10015477m.g, Carubv10015524m.g, Carubv10015539m.g, Carubv10015581m.g, Carubv10015658m.g, Carubv10015666m.g, Carubv10015746m.g, Carubv10015810m.g, Carubv10015838m.g,
Carubv10015844m.g, Carubv10015911m.g, Carubv10015938m.g, Carubv10016003m.g, Carubv10016032m.g, Carubv10016097m.g, Carubv10016098m.g, Carubv10016149m.g, Carubv10016179m.g, Carubv10016271m.g, Carubv10016307m.g, Carubv10016435m.g, Carubv10016446m.g, Carubv10016674m.g, Carubv10016680m.g, Carubv10016684m.g, Carubv10016691m.g, Carubv10016726m.g, Carubv10016735m.g, Carubv10016771m.g, Carubv10016781m.g, Carubv10016817m.g, Carubv10016833m.g, Carubv10016909m.g, Carubv10016943m.g,
Carubv10017076m.g, Carubv10017159m.g, Carubv10017218m.g, Carubv10017352m.g, Carubv10017365m.g, Carubv10017376m.g, Carubv10017418m.g, Carubv10017424m.g, Carubv10017479m.g, Carubv10017527m.g, Carubv10017570m.g, Carubv10017590m.g, Carubv10017610m.g, Carubv10017671m.g, Carubv10017695m.g, Carubv10017820m.g, Carubv10017824m.g, Carubv10017895m.g, Carubv10017943m.g, Carubv10018005m.g, Carubv10018031m.g, Carubv10018251m.g, Carubv10018308m.g, Carubv10018350m.g, Carubv10018393m.g,
Carubv10018453m.g, Carubv10018456m.g, Carubv10018636m.g, Carubv10018660m.g, Carubv10018661m.g, Carubv10018680m.g, Carubv10018803m.g, Carubv10018852m.g, Carubv10018989m.g, Carubv10019022m.g, Carubv10019119m.g, Carubv10019126m.g, Carubv10019157m.g, Carubv10019413m.g, Carubv10019507m.g, Carubv10019547m.g, Carubv10019557m.g, Carubv10019812m.g, Carubv10019824m.g, Carubv10019827m.g, Carubv10019875m.g, Carubv10020144m.g, Carubv10020240m.g, Carubv10020242m.g, Carubv10020368m.g,
Carubv10020375m.g, Carubv10020752m.g, Carubv10020803m.g, Carubv10020922m.g, Carubv10021017m.g, Carubv10021210m.g, Carubv10021227m.g, Carubv10021263m.g, Carubv10021273m.g, Carubv10021276m.g, Carubv10021288m.g, Carubv10021476m.g, Carubv10021563m.g, Carubv10021628m.g, Carubv10021680m.g, Carubv10021814m.g, Carubv10021901m.g, Carubv10021951m.g, Carubv10021965m.g, Carubv10021983m.g, Carubv10022015m.g, Carubv10022028m.g, Carubv10022086m.g, Carubv10022097m.g, Carubv10022252m.g,
Carubv10022257m.g, Carubv10022265m.g, Carubv10022274m.g, Carubv10022300m.g, Carubv10022375m.g, Carubv10022413m.g, Carubv10022426m.g, Carubv10022437m.g, Carubv10022642m.g, Carubv10022656m.g, Carubv10022736m.g, Carubv10022769m.g, Carubv10022808m.g, Carubv10022835m.g, Carubv10022850m.g, Carubv10023066m.g, Carubv10023135m.g, Carubv10023170m.g, Carubv10023222m.g, Carubv10023314m.g, Carubv10023351m.g, Carubv10023366m.g, Carubv10023386m.g, Carubv10023414m.g, Carubv10023449m.g,
Carubv10023545m.g, Carubv10023608m.g, Carubv10023706m.g, Carubv10023810m.g, Carubv10023826m.g, Carubv10023857m.g, Carubv10023874m.g, Carubv10023933m.g, Carubv10023936m.g, Carubv10024025m.g, Carubv10024039m.g, Carubv10024190m.g, Carubv10024294m.g, Carubv10024398m.g, Carubv10024405m.g, Carubv10024406m.g, Carubv10024430m.g, Carubv10024549m.g, Carubv10024606m.g, Carubv10024714m.g, Carubv10024812m.g, Carubv10024826m.g, Carubv10024930m.g, Carubv10024944m.g, Carubv10024973m.g,
Carubv10025048m.g, Carubv10025113m.g, Carubv10025152m.g, Carubv10025179m.g, Carubv10025280m.g, Carubv10025282m.g, Carubv10025419m.g, Carubv10025443m.g, Carubv10025513m.g, Carubv10025551m.g, Carubv10025593m.g, Carubv10025685m.g, Carubv10025744m.g, Carubv10025872m.g, Carubv10025884m.g, Carubv10025893m.g, Carubv10026000m.g, Carubv10026050m.g, Carubv10026084m.g, Carubv10026085m.g, Carubv10026133m.g, Carubv10026361m.g, Carubv10026368m.g, Carubv10026524m.g, Carubv10026564m.g,
Carubv10026642m.g, Carubv10026655m.g, Carubv10026775m.g, Carubv10026802m.g, Carubv10026834m.g, Carubv10026916m.g, Carubv10026961m.g, Carubv10026963m.g, Carubv10026971m.g, Carubv10026991m.g, Carubv10027027m.g, Carubv10027032m.g, Carubv10027239m.g, Carubv10027263m.g, Carubv10027317m.g, Carubv10027327m.g, Carubv10027334m.g, Carubv10027669m.g, Carubv10027701m.g, Carubv10027729m.g, Carubv10027748m.g, Carubv10027843m.g, Carubv10027866m.g, Carubv10027992m.g, Carubv10028026m.g,
Carubv10028058m.g, Carubv10028081m.g, Carubv10028118m.g, Carubv10028185m.g, Carubv10028186m.g, Carubv10028260m.g, Carubv10028435m.g, Carubv10028614m.g, Carubv10028645m.g, Carubv10028659m.g
